UMP biosynthesis via salvage pathway in Anas platyrhynchos

Class: Pyrimidine metabolism. Proteins placed by automatic annotation (unreviewed entries).

Sub-pathway: UMP from uridine
Step 1 of 1: uridine/cytidine kinase (EC 2.7.1.48). Genes: Anapl_00568 (R0K817), Anapl_10596 (R0L4P9), Anapl_10338 (R0L547)
  uridine + ATP = UMP + ADP + H(+) [RHEA:16825]
  cytidine + ATP = CMP + ADP + H(+) [RHEA:24674]

Sub-pathway: uracil from uridine (phosphorylase route)
Step 1 of 1: uridine phosphorylase (EC 2.4.2.3); pyrimidine-nucleoside phosphorylase (EC 2.4.2.2). Genes: Anapl_12866 (R0JB55)
  uridine + phosphate = alpha-D-ribose 1-phosphate + uracil [RHEA:24388]
Step 1 of 1: uridine phosphorylase (EC 2.4.2.3); pyrimidine-nucleoside phosphorylase (EC 2.4.2.2). Genes: Anapl_12472 (R0JEI0)
  uridine + phosphate = alpha-D-ribose 1-phosphate + uracil [RHEA:24388]
  2'-deoxyuridine + phosphate = 2-deoxy-alpha-D-ribose 1-phosphate + uracil [RHEA:22824]
